Organism: Glycomyces terrestris. Proteins placed by automatic annotation (unreviewed entries).

Member: ribonucleoside-diphosphate reductase (EC 1.17.4.1). Genes: EIW28_10745 (A0A426UX60), EIW28_10750 (A0A426UXG7)
  a 2'-deoxyribonucleoside 5'-diphosphate + [thioredoxin]-disulfide + H2O = a ribonucleoside 5'-diphosphate + [thioredoxin]-dithiol [RHEA:23252]

Pathway: DNA replication (genetic information processing) in Glycomyces terrestris.
